# Ascorbate and aldarate metabolism - Natronorubrum aibiense
KEGG pathway nas00053
Organism: Natronorubrum aibiense (Prokaryotes > Archaea > Methanobacteriota > Natronorubrum)
Derived from the reference map by orthology, which does not show that the pathway is active here.
Class: Metabolism > Carbohydrate metabolism

## Reactions
- UDP-glucose => UDP-glucuronate. UDP-glucose + H2O + 2 NAD+ <=> UDP-glucuronate + 2 NADH + 2 H+ (R00286, EC 1.1.1.22). Catalysed by UDPglucose 6-dehydrogenase: GCU68_02020, GCU68_07015.
- D-Glucuronolactone <=> D-Glucarate. D-Glucuronolactone + NAD+ + 2 H2O <=> D-Glucarate + NADH + H+ (R02957, EC 1.2.1.3). Catalysed by aldehyde dehydrogenase (NAD+): GCU68_18690, GCU68_19795, GCU68_12300, GCU68_20040.
- 2,5-Dioxopentanoate <=> 2-Oxoglutarate. 2,5-Dioxopentanoate + NADP+ + H2O <=> 2-Oxoglutarate + NADPH + H+ (R00264, EC 1.2.1.26, 1.2.1.3). Catalysed by aldehyde dehydrogenase (NAD+): GCU68_18690, GCU68_19795, GCU68_12300, GCU68_20040; 2,5-dioxopentanoate dehydrogenase: GCU68_19520.
- 5-Dehydro-4-deoxy-D-glucarate <=> 2-Hydroxy-3-oxopropanoate + Pyruvate. 5-Dehydro-4-deoxy-D-glucarate <=> Pyruvate + 2-Hydroxy-3-oxopropanoate (R02754, EC 4.1.2.20). Catalysed by 2-dehydro-3-deoxyglucarate aldolase: GCU68_08410.
- 2-Hydroxy-3-oxopropanoate + Pyruvate <=> 2-Dehydro-3-deoxy-D-glucarate (R03277, EC 4.1.2.20). Catalysed by 2-dehydro-3-deoxyglucarate aldolase: GCU68_08410.
- L-Arabinose <=> L-Arabinono-1,4-lactone. L-Arabinose + NAD+ <=> L-Arabinono-1,4-lactone + NADH + H+ (R01757, EC 1.1.1.376). Catalysed by L-arabinose 1-dehydrogenase [NAD(P)+]: GCU68_00750.
- L-Arabinose <=> L-Arabinono-1,4-lactone. L-Arabinose + NADP+ <=> L-Arabinono-1,4-lactone + NADPH + H+ (R10787, EC 1.1.1.376). Catalysed by L-arabinose 1-dehydrogenase [NAD(P)+]: GCU68_00750.
